Transport, Inner Membrane in Desulfobacula toluolica Tol2
Subsystem of EMBL GEMs Desulfobacula toluolica Tol2, a genome-scale metabolic model of Desulfobacula toluolica Tol2. It holds 86 reactions and 32 genes.
The model file names no subsystems; reactions are grouped by the subsystem or pathway that their identifiers have in BiGG, VMH, KEGG or MetaCyc, so a group may be only a fragment of its pathway.

1. 1,2 diacylglycerol transport via flipping (periplasm to cytoplasm, n-C18:0) (12DGR180tipp)
   1,2-Diacyl-sn-glycerol (dioctadecanoyl, n-C18:0) [periplasm] -> 1,2-Diacyl-sn-glycerol (dioctadecanoyl, n-C18:0) [cytosol]

2. 3OXOADPt LPAREN pp RPAREN (3OXOADPt_pp)
   H+ [periplasm] + 3-Oxoadipate [periplasm] <-> H+ [cytosol] + 3-Oxoadipate [cytosol]

3. 4 hydroxyphenylacetate transport in via proton symport periplasm (4HOXPACt2pp)
   H+ [periplasm] + 4-Hydroxyphenylacetate [periplasm] -> H+ [cytosol] + 4-Hydroxyphenylacetate [cytosol]
   Genes: WP_014959462.1

4. Acetate reversible transport via proton symport (periplasm) (ACt2rpp)
   Acetate [periplasm] + H+ [periplasm] <-> Acetate [cytosol] + H+ [cytosol]
   Genes: WP_014958505.1

5. Na+/Acetate symport (periplasm) (ACt4pp)
   Acetate [periplasm] + Sodium [periplasm] <-> Acetate [cytosol] + Sodium [cytosol]
   Genes: WP_014958505.1

6. D-alanyl-D-alanine (DalaDala) transport via ABC system (periplasm) (ALAALAabcpp)
   ATP [cytosol] + H2O [cytosol] + D-Alanyl-D-alanine [periplasm] -> ADP [cytosol] + D-Alanyl-D-alanine [cytosol] + H+ [cytosol] + Phosphate [cytosol]

7. Arsenite transporter via sodium antiport (periplasm) (ASO3t4pp)
   Arsenite [cytosol] + Sodium [periplasm] -> Sodium [cytosol] + Arsenite [periplasm]
   Genes: WP_014958112.1

8. Butanesulfonate transport via ABC system (periplasm) (BUTSO3abcpp)
   ATP [cytosol] + H2O [cytosol] + Butanesulfonate [periplasm] -> ADP [cytosol] + Butanesulfonate [cytosol] + H+ [cytosol] + Phosphate [cytosol]
   Genes: WP_014958526.1 and WP_014959363.1 and WP_014959364.1

9. Butyrate transport via proton symport, reversible (periplasm) (BUTt2rpp)
   Butyrate (n-C4:0) [periplasm] + H+ [periplasm] <-> Butyrate (n-C4:0) [cytosol] + H+ [cytosol]
   Genes: WP_014958505.1

10. Butyrate transport via sodium symport (periplasm) (BUTt4pp)
   Butyrate (n-C4:0) [periplasm] + Sodium [periplasm] -> Butyrate (n-C4:0) [cytosol] + Sodium [cytosol]
   Genes: WP_014958505.1

11. Chitobiose transport via PEP:Pyr PTS (periplasm) (CHTBSptspp)
   Phosphoenolpyruvate [cytosol] + N,N'-diacetylchitobiose [periplasm] -> Diacetylchitobiose-6-phosphate [cytosol] + Pyruvate [cytosol]
   Genes: WP_014956961.1

12. Pyruvate reversible transport via proton symport (periplasm) (PYRt2rpp)
   H+ [periplasm] + Pyruvate [periplasm] <-> H+ [cytosol] + Pyruvate [cytosol]
   Genes: WP_014958505.1

13. CO2 transporter via diffusion (periplasm) (CO2tpp)
   CO2 [periplasm] <-> CO2 [cytosol]
   Genes: none (spontaneous)

14. L-cysteine export via facilitated transport (CYStpp)
   L-Cysteine [cytosol] -> L-Cysteine [periplasm]
   Genes: WP_014959145.1

15. D-alanine transport in via proton symport (periplasm) (DALAt2pp)
   D-Alanine [periplasm] + H+ [periplasm] -> D-Alanine [cytosol] + H+ [cytosol]

16. Ethanesulfonate transport via ABC system (periplasm) (ETHSO3abcpp)
   ATP [cytosol] + H2O [cytosol] + Ethanesulfonate [periplasm] -> ADP [cytosol] + Ethanesulfonate [cytosol] + H+ [cytosol] + Phosphate [cytosol]
   Genes: WP_014958526.1 and WP_014959363.1 and WP_014959364.1

17. Ethanol reversible transport via diffusion (periplasm) (ETOHtrpp)
   Ethanol [periplasm] <-> Ethanol [cytosol]
   Genes: none (spontaneous)

18. Fatty-acid--CoA ligase (isobutanoate transport via vectoral Co-A coupling) (FACOAL40It2pp)
   ATP [cytosol] + Coenzyme A [cytosol] + H+ [periplasm] + Isobutyrate [periplasm] -> AMP [cytosol] + H+ [cytosol] + Diphosphate [cytosol] + Isobutyryl-CoA [cytosol]
   Genes: WP_014957794.1

19. Fatty-acid--CoA ligase (butanoate transport via vectoral Co-A coupling) (FACOAL40t2pp)
   ATP [cytosol] + Coenzyme A [cytosol] + Butyrate (n-C4:0) [periplasm] + H+ [periplasm] -> AMP [cytosol] + Butanoyl-CoA [cytosol] + H+ [cytosol] + Diphosphate [cytosol]
   Genes: WP_014957794.1

20. Fatty-acid--CoA ligase (isovalerate transport via vectoral Co-A coupling) (FACOAL50It2pp)
   ATP [cytosol] + Coenzyme A [cytosol] + H+ [periplasm] + 3-Methylbutanoic acid [periplasm] -> AMP [cytosol] + H+ [cytosol] + Diphosphate [cytosol] + Isovaleryl-CoA [cytosol]
   Genes: WP_014957794.1

21. Sn-glycerol-3-phosphoethanolamine transport via ABC system (periplasm) (G3PEabcpp)
   ATP [cytosol] + H2O [cytosol] + Sn-Glycero-3-phosphoethanolamine [periplasm] -> ADP [cytosol] + Sn-Glycero-3-phosphoethanolamine [cytosol] + H+ [cytosol] + Phosphate [cytosol]

22. Sn-glycerol-3-phosphoglycerol transport via ABC system (periplasm) (G3PGabcpp)
   ATP [cytosol] + H2O [cytosol] + Glycerophosphoglycerol [periplasm] -> ADP [cytosol] + Glycerophosphoglycerol [cytosol] + H+ [cytosol] + Phosphate [cytosol]

23. Glycerol-3-phosphate : phosphate antiporter (periplasm) (GLYC3Pt6pp)
   Phosphate [cytosol] + Glycerol 3-phosphate [periplasm] -> Glycerol 3-phosphate [cytosol] + Phosphate [periplasm]

24. D-glycerate transport via proton symport, reversible (periplasm) (GLYCAt2rpp)
   (R)-Glycerate [periplasm] + H+ [periplasm] <-> (R)-Glycerate [cytosol] + H+ [cytosol]
   Genes: WP_014957655.1

25. Glycerol transport via channel (periplasm) (GLYCtpp)
   Glycerol [cytosol] <-> Glycerol [periplasm]
   Genes: none (spontaneous)

26. H2O transport via diffusion (periplasm) (H2Otpp)
   H2O [periplasm] <-> H2O [cytosol]
   Genes: none (spontaneous)

27. Hydrogen transport diffusion (periplasm) (H2tpp)
   H2 [periplasm] <-> H2 [cytosol]
   Genes: none (spontaneous)

28. L-isoleucine transport via ABC system (periplasm) (ILEabcpp)
   ATP [cytosol] + H2O [cytosol] + L-Isoleucine [periplasm] -> ADP [cytosol] + H+ [cytosol] + L-Isoleucine [cytosol] + Phosphate [cytosol]
   Genes: WP_014955766.1 and WP_014956205.1 and WP_014956206.1 and WP_014957646.1 and WP_014958307.1

29. Isethionate transport via ABC system (periplasm) (ISETACabcpp)
   ATP [cytosol] + H2O [cytosol] + Isethionic acid [periplasm] -> ADP [cytosol] + H+ [cytosol] + Isethionic acid [cytosol] + Phosphate [cytosol]
   Genes: WP_014958526.1 and WP_014959363.1 and WP_014959364.1

30. KDO(2)-lipid IV A transport via ABC system (periplasm) (K2L4Aabcpp)
   ATP [cytosol] + H2O [cytosol] + KDO(2)-lipid IV(A) [cytosol] -> ADP [cytosol] + H+ [cytosol] + Phosphate [cytosol] + KDO(2)-lipid IV(A) [periplasm]
   Genes: WP_014957121.1 or WP_014959472.1

31. L-leucine transport via ABC system (periplasm) (LEUabcpp)
   ATP [cytosol] + H2O [cytosol] + L-Leucine [periplasm] -> ADP [cytosol] + H+ [cytosol] + L-Leucine [cytosol] + Phosphate [cytosol]
   Genes: WP_014955766.1 and WP_014956205.1 and WP_014956206.1 and WP_014957646.1 and WP_014958307.1

32. L-lysine transport out via proton antiport (cytoplasm to periplasm) (LYSt3pp)
   L-Lysine [cytosol] + H+ [periplasm] -> H+ [cytosol] + L-Lysine [periplasm]
   Genes: WP_014958443.1

33. Methanol reversible transport via diffusion (periplasm) (MEOHtrpp)
   Methanol [periplasm] <-> Methanol [cytosol]
   Genes: none (spontaneous)

34. Methanesulfonate transport via ABC system (periplasm) (MSO3abcpp)
   ATP [cytosol] + H2O [cytosol] + Methanesulfonate [periplasm] -> ADP [cytosol] + H+ [cytosol] + Methanesulfonate [cytosol] + Phosphate [cytosol]
   Genes: WP_014958526.1 and WP_014959363.1 and WP_014959364.1

35. Nitrogen exchange, diffusion (periplasm) (N2trpp)
   Nitrogen [periplasm] <-> Nitrogen [cytosol]

36. Ammonium transport out via K+ antiport (periplasm) (NH4t4pp)
   Potassium [cytosol] + Ammonium [periplasm] -> Ammonium [cytosol] + Potassium [periplasm]
   Genes: WP_014955786.1

37. Nitrate transport in via proton symport (periplasm) (NO3t2pp)
   H+ [periplasm] + Nitrate [periplasm] -> H+ [cytosol] + Nitrate [cytosol]

38. Oxalate:Formate antiporter (periplasm) (OXFOt4pp)
   Formate [cytosol] + Oxalate [periplasm] <-> Oxalate [cytosol] + Formate [periplasm]
   Genes: WP_014956045.1

39. Phosphatidate transport via ABC system (n-C12:0, periplasm) (PA120abcpp)
   ATP [cytosol] + H2O [cytosol] + 1,2-didodecanoyl-sn-glycerol 3-phosphate [cytosol] -> ADP [cytosol] + H+ [cytosol] + Phosphate [cytosol] + 1,2-didodecanoyl-sn-glycerol 3-phosphate [periplasm]
   Genes: WP_014957121.1 or WP_014959472.1

40. Phosphatidate transport via ABC system (n-C14:0, periplasm) (PA140abcpp)
   ATP [cytosol] + H2O [cytosol] + 1,2-ditetradecanoyl-sn-glycerol 3-phosphate [cytosol] -> ADP [cytosol] + H+ [cytosol] + Phosphate [cytosol] + 1,2-ditetradecanoyl-sn-glycerol 3-phosphate [periplasm]
   Genes: WP_014957121.1 or WP_014959472.1

41. Phosphatidate transport via ABC system (n-C14:1, periplasm) (PA141abcpp)
   ATP [cytosol] + H2O [cytosol] + 1,2-ditetradec-7-enoyl-sn-glycerol 3-phosphate [cytosol] -> ADP [cytosol] + H+ [cytosol] + Phosphate [cytosol] + 1,2-ditetradec-7-enoyl-sn-glycerol 3-phosphate [periplasm]
   Genes: WP_014957121.1 or WP_014959472.1

42. Phosphatidate transport via ABC system (n-C16:0, periplasm) (PA160abcpp)
   ATP [cytosol] + H2O [cytosol] + 1,2-dihexadecanoyl-sn-glycerol 3-phosphate [cytosol] -> ADP [cytosol] + H+ [cytosol] + Phosphate [cytosol] + 1,2-dihexadecanoyl-sn-glycerol 3-phosphate [periplasm]
   Genes: WP_014957121.1 or WP_014959472.1

43. Phosphatidate transport via ABC system (n-C16:1, periplasm) (PA161abcpp)
   ATP [cytosol] + H2O [cytosol] + 1,2-dihexadec-9-enoyl-sn-glycerol 3-phosphate [cytosol] -> ADP [cytosol] + H+ [cytosol] + Phosphate [cytosol] + 1,2-dihexadec-9-enoyl-sn-glycerol 3-phosphate [periplasm]
   Genes: WP_014957121.1 or WP_014959472.1

44. Phosphatidate transport via ABC system (n-C18:0, periplasm) (PA180abcpp)
   ATP [cytosol] + H2O [cytosol] + 1,2-dioctadecanoyl-sn-glycerol 3-phosphate [cytosol] -> ADP [cytosol] + H+ [cytosol] + Phosphate [cytosol] + 1,2-dioctadecanoyl-sn-glycerol 3-phosphate [periplasm]
   Genes: WP_014957121.1 or WP_014959472.1

45. Phosphatidate transport via ABC system (n-C18:1, periplasm) (PA181abcpp)
   ATP [cytosol] + H2O [cytosol] + 1,2-dioctadec-11-enoyl-sn-glycerol 3-phosphate [cytosol] -> ADP [cytosol] + H+ [cytosol] + Phosphate [cytosol] + 1,2-dioctadec-11-enoyl-sn-glycerol 3-phosphate [periplasm]
   Genes: WP_014957121.1 or WP_014959472.1

46. Phosphatidylethanolamine transport via ABC system (n-C12:0, periplasm) (PE120abcpp)
   ATP [cytosol] + H2O [cytosol] + Phosphatidylethanolamine (didodecanoyl, n-C12:0) [cytosol] -> ADP [cytosol] + H+ [cytosol] + Phosphate [cytosol] + Phosphatidylethanolamine (didodecanoyl, n-C12:0) [periplasm]
   Genes: WP_014957121.1 or WP_014959471.1 or WP_014959472.1

47. Phosphatidylethanolamine transport via ABC system (n-C14:0, periplasm) (PE140abcpp)
   ATP [cytosol] + H2O [cytosol] + Phosphatidylethanolamine (ditetradecanoyl, n-C14:0) [cytosol] -> ADP [cytosol] + H+ [cytosol] + Phosphate [cytosol] + Phosphatidylethanolamine (ditetradecanoyl, n-C14:0) [periplasm]
   Genes: WP_014957121.1 or WP_014959472.1

48. Phosphatidylethanolamine transport via ABC system (n-C14:1, periplasm) (PE141abcpp)
   ATP [cytosol] + H2O [cytosol] + Phosphatidylethanolamine (ditetradec-7-enoyl, n-C14:1) [cytosol] -> ADP [cytosol] + H+ [cytosol] + Phosphate [cytosol] + Phosphatidylethanolamine (ditetradec-7-enoyl, n-C14:1) [periplasm]
   Genes: WP_014957121.1 or WP_014959472.1

49. Phosphatidylethanolamine transport via ABC system (n-C16:0, periplasm) (PE160abcpp)
   ATP [cytosol] + H2O [cytosol] + Phosphatidylethanolamine (dihexadecanoyl, n-C16:0) [cytosol] -> ADP [cytosol] + H+ [cytosol] + Phosphate [cytosol] + Phosphatidylethanolamine (dihexadecanoyl, n-C16:0) [periplasm]
   Genes: WP_014957121.1 or WP_014959471.1 or WP_014959472.1

50. Phosphatidylethanolamine transport via ABC system (n-C16:1, periplasm) (PE161abcpp)
   ATP [cytosol] + H2O [cytosol] + Phosphatidylethanolamine (dihexadec-9enoyl, n-C16:1) [cytosol] -> ADP [cytosol] + H+ [cytosol] + Phosphate [cytosol] + Phosphatidylethanolamine (dihexadec-9enoyl, n-C16:1) [periplasm]
   Genes: WP_014957121.1 or WP_014959471.1 or WP_014959472.1

51. Phosphatidylethanolamine transport via ABC system (n-C18:0, periplasm) (PE180abcpp)
   ATP [cytosol] + H2O [cytosol] + Phosphatidylethanolamine (dioctadecanoyl, n-C18:0) [cytosol] -> ADP [cytosol] + H+ [cytosol] + Phosphate [cytosol] + Phosphatidylethanolamine (dioctadecanoyl, n-C18:0) [periplasm]
   Genes: WP_014957121.1 or WP_014959471.1 or WP_014959472.1

52. Phosphatidylethanolamine transport via ABC system (n-C18:1, periplasm) (PE181abcpp)
   ATP [cytosol] + H2O [cytosol] + Phosphatidylethanolamine (dioctadec-11-enoyl, n-C18:1) [cytosol] -> ADP [cytosol] + H+ [cytosol] + Phosphate [cytosol] + Phosphatidylethanolamine (dioctadec-11-enoyl, n-C18:1) [periplasm]
   Genes: WP_014957121.1 or WP_014959471.1 or WP_014959472.1

53. Phosphatidylglycerol transport via ABC system (n-C12:0, periplasm) (PG120abcpp)
   ATP [cytosol] + H2O [cytosol] + Phosphatidylglycerol (didodecanoyl, n-C12:0) [cytosol] -> ADP [cytosol] + H+ [cytosol] + Phosphate [cytosol] + Phosphatidylglycerol (didodecanoyl, n-C12:0) [periplasm]
   Genes: WP_014957121.1 or WP_014959472.1

54. Phosphatidylglycerol transport via ABC system (n-C14:0, periplasm) (PG140abcpp)
   ATP [cytosol] + H2O [cytosol] + Phosphatidylglycerol (ditetradecanoyl, n-C14:0) [cytosol] -> ADP [cytosol] + H+ [cytosol] + Phosphate [cytosol] + Phosphatidylglycerol (ditetradecanoyl, n-C14:0) [periplasm]
   Genes: WP_014957121.1 or WP_014959472.1

55. Phosphatidylglycerol transport via ABC system (n-C14:1, periplasm) (PG141abcpp)
   ATP [cytosol] + H2O [cytosol] + Phosphatidylglycerol (ditetradec-7-enoyl, n-C14:1) [cytosol] -> ADP [cytosol] + H+ [cytosol] + Phosphate [cytosol] + Phosphatidylglycerol (ditetradec-7-enoyl, n-C14:1) [periplasm]
   Genes: WP_014957121.1 or WP_014959472.1

56. Phosphatidylglycerol transport via ABC system (n-C16:0, periplasm) (PG160abcpp)
   ATP [cytosol] + H2O [cytosol] + Phosphatidylglycerol (dihexadecanoyl, n-C16:0) [cytosol] -> ADP [cytosol] + H+ [cytosol] + Phosphate [cytosol] + Phosphatidylglycerol (dihexadecanoyl, n-C16:0) [periplasm]
   Genes: WP_014957121.1 or WP_014959472.1

57. Phosphatidylglycerol transport via ABC system (n-C16:1, periplasm) (PG161abcpp)
   ATP [cytosol] + H2O [cytosol] + Phosphatidylglycerol (dihexadec-9-enoyl, n-C16:1) [cytosol] -> ADP [cytosol] + H+ [cytosol] + Phosphate [cytosol] + Phosphatidylglycerol (dihexadec-9-enoyl, n-C16:1) [periplasm]
   Genes: WP_014957121.1 or WP_014959472.1

58. Phosphatidylglycerol transport via ABC system (n-C18:0, periplasm) (PG180abcpp)
   ATP [cytosol] + H2O [cytosol] + Phosphatidylglycerol (dioctadecanoyl, n-C18:0) [cytosol] -> ADP [cytosol] + H+ [cytosol] + Phosphate [cytosol] + Phosphatidylglycerol (dioctadecanoyl, n-C18:0) [periplasm]
   Genes: WP_014957121.1 or WP_014959472.1

59. Phosphatidylglycerol transport via ABC system (n-C18:1, periplasm) (PG181abcpp)
   ATP [cytosol] + H2O [cytosol] + Phosphatidylglycerol (dioctadec-11-enoyl, n-C18:1) [cytosol] -> ADP [cytosol] + H+ [cytosol] + Phosphate [cytosol] + Phosphatidylglycerol (dioctadec-11-enoyl, n-C18:1) [periplasm]
   Genes: WP_014957121.1 or WP_014959472.1

60. Phosphatidylglycerophosphate transport via ABC system (n-C12:0, periplasm) (PGP120abcpp)
   ATP [cytosol] + H2O [cytosol] + Phosphatidylglycerophosphate (didodecanoyl, n-C12:0) [cytosol] -> ADP [cytosol] + H+ [cytosol] + Phosphate [cytosol] + Phosphatidylglycerophosphate (didodecanoyl, n-C12:0) [periplasm]
   Genes: WP_014957121.1 or WP_014959471.1 or WP_014959472.1

61. Phosphatidylglycerophosphate transport via ABC system (n-C14:0, periplasm) (PGP140abcpp)
   ATP [cytosol] + H2O [cytosol] + Phosphatidylglycerophosphate (ditetradecanoyl, n-C14:0) [cytosol] -> ADP [cytosol] + H+ [cytosol] + Phosphate [cytosol] + Phosphatidylglycerophosphate (ditetradecanoyl, n-C14:0) [periplasm]
   Genes: WP_014957121.1 or WP_014959472.1

62. Phosphatidylglycerophosphate transport via ABC system (n-C14:1, periplasm) (PGP141abcpp)
   ATP [cytosol] + H2O [cytosol] + Phosphatidylglycerophosphate (ditetradec-7-enoyl, n-C14:1) [cytosol] -> ADP [cytosol] + H+ [cytosol] + Phosphate [cytosol] + Phosphatidylglycerophosphate (ditetradec-7-enoyl, n-C14:1) [periplasm]
   Genes: WP_014957121.1 or WP_014959472.1

63. Phosphatidylglycerophosphate transport via ABC system (n-C16:0, periplasm) (PGP160abcpp)
   ATP [cytosol] + H2O [cytosol] + Phosphatidylglycerophosphate (dihexadecanoyl, n-C16:0) [cytosol] -> ADP [cytosol] + H+ [cytosol] + Phosphate [cytosol] + Phosphatidylglycerophosphate (dihexadecanoyl, n-C16:0) [periplasm]
   Genes: WP_014957121.1 or WP_014959471.1 or WP_014959472.1

64. Phosphatidylglycerophosphate transport via ABC system (n-C16:1, periplasm) (PGP161abcpp)
   ATP [cytosol] + H2O [cytosol] + Phosphatidylglycerophosphate (dihexadec-9-enoyl, n-C16:1) [cytosol] -> ADP [cytosol] + H+ [cytosol] + Phosphate [cytosol] + Phosphatidylglycerophosphate (dihexadec-9-enoyl, n-C16:1) [periplasm]
   Genes: WP_014957121.1 or WP_014959471.1 or WP_014959472.1

65. Phosphatidylglycerophosphate transport via ABC system (n-C18:0, periplasm) (PGP180abcpp)
   ATP [cytosol] + H2O [cytosol] + Phosphatidylglycerophosphate (dioctadecanoyl, n-C18:0) [cytosol] -> ADP [cytosol] + H+ [cytosol] + Phosphate [cytosol] + Phosphatidylglycerophosphate (dioctadecanoyl, n-C18:0) [periplasm]
   Genes: WP_014957121.1 or WP_014959471.1 or WP_014959472.1

66. Phosphatidylglycerophosphate transport via ABC system (n-C18:1, periplasm) (PGP181abcpp)
   ATP [cytosol] + H2O [cytosol] + Phosphatidylglycerophosphate (dioctadec-11-enoyl, n-C18:1) [cytosol] -> ADP [cytosol] + H+ [cytosol] + Phosphate [cytosol] + Phosphatidylglycerophosphate (dioctadec-11-enoyl, n-C18:1) [periplasm]
   Genes: WP_014957121.1 or WP_014959471.1 or WP_014959472.1

67. Phenol transport in via proton symport (periplasm) (PHENOLt2pp)
   H+ [periplasm] + Phenol [periplasm] -> H+ [cytosol] + Phenol [cytosol]

68. Phosphate transport in via three Na+ symporter (periplasm) (PIt7ipp)
   3 Sodium [periplasm] + Phosphate [periplasm] -> 3 Sodium [cytosol] + Phosphate [cytosol]
   Genes: WP_014959572.1

69. H+/Propionate symporter (periplasm) (PPAt2pp)
   H+ [periplasm] + Propionate (n-C3:0) [periplasm] -> H+ [cytosol] + Propionate (n-C3:0) [cytosol]
   Genes: WP_014958505.1

70. Na+/Propionate symporter (periplasm) (PPAt4pp)
   Sodium [periplasm] + Propionate (n-C3:0) [periplasm] -> Sodium [cytosol] + Propionate (n-C3:0) [cytosol]
   Genes: WP_014958505.1

71. Propanol transport in via proton symport (periplasm) (PPOHt2pp)
   H+ [periplasm] + 1-Propanol [periplasm] -> H+ [cytosol] + 1-Propanol [cytosol]

72. L-Prolinylglycine (Pro-Gly) transport via ABC system (periplasm) (PROGLYabcpp)
   ATP [cytosol] + H2O [cytosol] + L-Prolinylglycine [periplasm] -> ADP [cytosol] + H+ [cytosol] + Phosphate [cytosol] + L-Prolinylglycine [cytosol]

73. Putrescine transport via ABC system (periplasm) (PTRCabcpp), EC 3.6.3.31
   ATP [cytosol] + H2O [cytosol] + Putrescine [periplasm] -> ADP [cytosol] + H+ [cytosol] + Phosphate [cytosol] + Putrescine [cytosol]
   Genes: WP_014959252.1

74. Pyruvate transport via sodium symport (PYRt4pp)
   Sodium [periplasm] + Pyruvate [periplasm] -> Sodium [cytosol] + Pyruvate [cytosol]
   Genes: WP_014958505.1

75. D-ribose transport via ABC system (periplasm) (RIBabcpp), EC 3.6.3.17
   ATP [cytosol] + H2O [cytosol] + D-Ribose [periplasm] -> ADP [cytosol] + H+ [cytosol] + Phosphate [cytosol] + D-Ribose [cytosol]
   Genes: WP_014956612.1

76. Salmochelin S4 transport via ABC system periplasm (SALCHS4abcpp)
   ATP [cytosol] + H2O [cytosol] + Salmochelin-S4 [cytosol] -> ADP [cytosol] + H+ [cytosol] + Phosphate [cytosol] + Salmochelin-S4 [periplasm]

77. Sulfoacetate transport via ABC system (periplasm) (SULFACabcpp)
   ATP [cytosol] + H2O [cytosol] + Sulfoacetate [periplasm] -> ADP [cytosol] + H+ [cytosol] + Phosphate [cytosol] + Sulfoacetate [cytosol]
   Genes: WP_014958526.1 and WP_014959363.1 and WP_014959364.1

78. D Tartrate facilitated transport periplasm (TARTRDtpp)
   D-tartrate [periplasm] <-> D-tartrate [cytosol]

79. Toluene transport via diffusion (TOLtpp)
   Toluene [periplasm] <-> Toluene [cytosol]

80. L-valine transport via ABC system (periplasm) (VALabcpp)
   ATP [cytosol] + H2O [cytosol] + L-Valine [periplasm] -> ADP [cytosol] + H+ [cytosol] + Phosphate [cytosol] + L-Valine [cytosol]
   Genes: WP_014955766.1 and WP_014956205.1 and WP_014956206.1 and WP_014957646.1 and WP_014958307.1

81. Arsenate reversible transport via symport (periplasm) (ASO4rt2rpp)
   H+ [periplasm] + Arsenate [periplasm] <-> Arsenate [cytosol] + H+ [cytosol]
   Genes: WP_014958024.1

82. Arsenate transporter via sodium antiport (periplasm) (ASO4t4pp)
   Arsenate [cytosol] + Sodium [periplasm] -> Sodium [cytosol] + Arsenate [periplasm]
   Genes: WP_014958112.1

83. Glutathione export via ABC system (cytoplasm to periplasm) (GTHRDabc2pp)
   ATP [cytosol] + Reduced glutathione [cytosol] + H2O [cytosol] -> ADP [cytosol] + H+ [cytosol] + Phosphate [cytosol] + Reduced glutathione [periplasm]
   Genes: WP_014959472.1

84. Reduced glutathione via ABC system (periplasm) (GTHRDabcpp)
   ATP [cytosol] + H2O [cytosol] + Reduced glutathione [periplasm] -> ADP [cytosol] + Reduced glutathione [cytosol] + H+ [cytosol] + Phosphate [cytosol]
   Genes: (WP_014957074.1 and WP_014957077.1 and WP_014958046.1 and WP_051012330.1) or (WP_014957077.1 and WP_014958046.1 and WP_051012330.1 and WP_083863424.1)

85. Indole transport via proton symport, irreversible (periplasm) (INDOLEt2pp)
   H+ [cytosol] + Indole [cytosol] -> H+ [periplasm] + Indole [periplasm]
   Genes: WP_083863798.1 or (WP_014959129.1 and WP_083863798.1)

86. Indole transport via proton symport, reversible (periplasm) (INDOLEt2rpp)
   H+ [periplasm] + Indole [periplasm] <-> H+ [cytosol] + Indole [cytosol]

Genes: WP_014959462.1, WP_014958505.1, WP_014958112.1, WP_014958024.1, WP_014958526.1, WP_014959363.1, WP_014959364.1, WP_014956961.1, WP_014959145.1, WP_014957794.1, WP_014957655.1, WP_014959472.1, WP_014957074.1, WP_014957077.1, WP_014958046.1, WP_051012330.1, WP_083863424.1, WP_014955766.1, WP_014956205.1, WP_014956206.1, WP_014957646.1, WP_014958307.1, WP_083863798.1, WP_014959129.1, WP_014957121.1, WP_014958443.1, WP_014955786.1, WP_014956045.1, WP_014959471.1, WP_014959572.1, WP_014959252.1, WP_014956612.1